MapMan bin: Coenzyme metabolism > chlorophyll metabolism > chlorophyll biosynthesis
Species: Elaeis guineensis
Database: MapMan bin assignment (PLAZA 5.0)
Identifier: 7.13.1
Parent bin: Coenzyme metabolism > chlorophyll metabolism
Child terms with annotated genes: Coenzyme metabolism > chlorophyll metabolism > chlorophyll biosynthesis > magnesium-chelatase complex (5); Coenzyme metabolism > chlorophyll metabolism > chlorophyll biosynthesis > Mg-protoporphyrin IX O-methyltransferase (CHLM) (1); Coenzyme metabolism > chlorophyll metabolism > chlorophyll biosynthesis > Mg-protoporphyrin IX monomethylester cyclase complex (2); Coenzyme metabolism > chlorophyll metabolism > chlorophyll biosynthesis > protochlorophyllide oxidoreductase (POR) activities (6); Coenzyme metabolism > chlorophyll metabolism > chlorophyll biosynthesis > chlorophyll synthase (CHLG) (1); Coenzyme metabolism > chlorophyll metabolism > chlorophyll biosynthesis > chlorophyllide a oxygenase (CAO) (2); Coenzyme metabolism > chlorophyll metabolism > chlorophyll biosynthesis > divinyl chlorophyllide-a 8-vinyl-reductase (DVR) (2); Coenzyme metabolism > chlorophyll metabolism > chlorophyll biosynthesis > de novo phytyl-diphosphate biosynthesis (2)

Coenzyme metabolism > chlorophyll metabolism > chlorophyll biosynthesis > magnesium-chelatase complex (5):
- p5.00_sc00001_p0257
- p5.00_sc00050_p0024
- p5.00_sc00006_p0102
- p5.00_sc00086_p0040
- p5.00_sc00032_p0020

Coenzyme metabolism > chlorophyll metabolism > chlorophyll biosynthesis > Mg-protoporphyrin IX O-methyltransferase (CHLM) (1):
p5.00_sc02122_p0001

Coenzyme metabolism > chlorophyll metabolism > chlorophyll biosynthesis > Mg-protoporphyrin IX monomethylester cyclase complex (2):
- p5.00_sc00007_p0142
- p5.00_sc02735_p0001

Coenzyme metabolism > chlorophyll metabolism > chlorophyll biosynthesis > protochlorophyllide oxidoreductase (POR) activities (6):
p5.00_sc00005_p0157, p5.00_sc00016_p0214, p5.00_sc00153_p0015, p5.00_sc00316_p0004, p5.00_sc03499_p0001, p5.00_sc03499_p0002

Coenzyme metabolism > chlorophyll metabolism > chlorophyll biosynthesis > chlorophyll synthase (CHLG) (1):
- p5.00_sc00121_p0023

Coenzyme metabolism > chlorophyll metabolism > chlorophyll biosynthesis > chlorophyllide a oxygenase (CAO) (2):
- p5.00_sc00271_p0005
- p5.00_sc00146_p0016

Coenzyme metabolism > chlorophyll metabolism > chlorophyll biosynthesis > divinyl chlorophyllide-a 8-vinyl-reductase (DVR) (2):
- p5.00_sc00021_p0021
- p5.00_sc00021_p0022

Coenzyme metabolism > chlorophyll metabolism > chlorophyll biosynthesis > de novo phytyl-diphosphate biosynthesis (2):
p5.00_sc00036_p0004, p5.00_sc00216_p0006
